Neuroactive ligand-receptor interaction - Garra rufa (doctor fish)
KEGG pathway grf04080
Organism: Garra rufa (doctor fish) (Eukaryotes > Animals > Fishes > Cypriniformes)
Derived from the reference map by orthology, which does not show that the pathway is active here.
Class: Environmental Information Processing > Signaling molecules and interaction

Interactions and regulation (reference wiring, genes placed by orthology):
- Acetylcholine activates chrm1a group (chrm1a, chrm2b, chrm2a, chrm3a, chrm3b, chrm4b, chrm4a, chrm5b, chrm5a).
- L-Adrenaline/L-Noradrenaline activates adra1aa group (adra1aa, adra1ab, adra1bb, adra1ba, adra1d, adra2a, adra2b, adra2da, adra2c, adrb1, adrb2a, adrb2b, 141299470 [ADRA2B]).
- Dopamine activates drd1a group (drd1a, drd1b, drd2a, drd2b, drd3, drd4a, drd4b, drd4-rs, drd5a, drd6b, drd7, 141296012 [DRD5], 141337300 [DRD5]).
- ghrl activates ghsrb/ghsra/141291104 [GHSR].
- pomcb/pomca activates mc2r/mc4r.
- f2 group (f2, plg, 141291066 [PRSS1_2_3], 141291558 [PRSS1_2_3], 141293371 [PRSS1_2_3], 141293372 [PRSS1_2_3], 141342068 [PRSS1_2_3], 141342168 [PRSS1_2_3], 141342254 [PRSS1_2_3], 141342256 [PRSS1_2_3], 141342261 [PRSS1_2_3], 141342262 [PRSS1_2_3], 141343323 [PRSS1_2_3], 141343433 [PRSS1_2_3], 141346091 [PRSS1_2_3]) activates f2r group (f2r, f2rl1.2, f2rl1.1, f2rl2, 141292647 [F2RL1], 141292661 [F2RL2], 141288116 [F2RL3]).
- uts2a/uts2b/uts2d activates uts2r5.
- avp activates avpr1aa group (avpr1aa, avpr1ab, avpr2ab, avpr2aa, avpr2l, avpr2b.1, 141290728 [AVPR2]).
- Anandamide/2-Arachidonoylglycerol activates 141283554 [CNR1].
- 2-Acetyl-1-alkyl-sn-glycero-3-phosphocholine activates ptafr.
- 141298028 [CALC]/141301511 [CALC]/141331504 [IAPP] activates calcr group (calcr, calcrl2, calcrla, calcrlb).
- crhb group (crhb, crha, ucn1, ucn3l) activates crhr1/crhr2.
- Calcitonin activates calcr group.
- lypd6/lypd6b activates chrna1 group (chrna1, chrna2a, chrna2b, chrna3, chrna4b, chrna5, chrna6, chrna11, chrna7a, chrna8, chrna10a, chrnb1l, chrnb1, chrnb5b, chrnb5a, chrnb2, chrnb3b, chrnb3a, chrnb4, chrnd, chrne, chrng, 141337215 [CHRNA9], 141292857 [CHRNA10], 141300172 [CHRNA10], 141302368 [CHRNB2], 141345247 [CHRNB4]).
- N-Acetylaspartylglutamate activates grin1b group (grin1b, grin2aa, grin2ba, grin2cb, grin2ca, grin2da, grin2db, grin3a, grin3bb, grin3ba, 141292915 [GRIN1]).
- 4-Aminobutanoate activates gabra4 group (gabra4, gabra2b, gabra6a, gabra3, gabra1, gabra6b, gabra2a, gabra5, gabrg2, gabrg1, gabrg3, gabrp, gabrz, gabrr2b, gabrr3a, gabrr1, gabrb4, 141289043 [GABRB], 141292722 [GABRB], 141325131 [GABRP], 141295549 [GABRR], 141300435 [GABRR]).
- Acetylcholine activates chrna1 group.
- Serotonin activates htr1ab group (htr1ab, htr1b, htr1d, htr1fb, htr1fa, htr2cl1, htr2b, htr2ab, htr5ab, htr5aa, htr6, 141287186 [HTR1], 141287332 [HTR1], 141348775 [HTR1]).
- Histamine activates hrh1/hrh2a/141338752 [HRH3].
- npvf activates npffr1 group (npffr1, npffr1l3, npffr1l1, npffr1l2, npffr2a, 141335545 [NPFFR2]).
- prlh2/prlh activates prlh2r group (prlh2r, prlhr2b, prlhr2a, 141285332 [PRLHR]).
- trh activates trhrb group (trhrb, trhra, trhr2, 141287770 [TRHR], 141345853 [TRHR]).
- gip activates gipr.
- gcgb activates gcgra.
- ATP/UTP/ADP activates p2rx2 group (p2rx2, p2rx3a, p2rx3b, p2rx4b, p2rx4a, p2rx5, p2rx7).
- L-Glutamate activates gria1a group (gria1a, gria1b, gria2b, gria2a, gria3b, gria3a, grik1b, grik4, grik5, grid2, grin1b, grin2aa, grin2ba, grin2cb, grin2ca, grin2da, grin2db, grin3a, grin3bb, grin3ba, 141289272 [GRIK5], 141292915 [GRIN1]).
- L-Aspartate activates gria1a group.
- L-Cysteate activates gria1a group.
- L-Homocysteic acid activates gria1a group.
- apela activates aplnra/aplnrb/aplnr2.
- agt activates agtr1b/agtr1a/agtr2.
- apln activates aplnra/aplnrb/aplnr2.
- npb activates npbwr2b/141290864 [NPBWR2].
- cga activates fshr.
- lhb/cga activates lhcgr.
- tshba/cga/141291231 [TSHB] activates tshr.
- gpha2/gphb5/141331586 [GPHB5] activates tshr.
- Melatonin activates mtnr1al group (mtnr1al, mtnr1ab, mtnr1c, mtnr1aa, mtnr1ba, mtnr1bb).
- 1-Acyl-sn-glycerol 3-phosphate activates lpar4 group (lpar4, lpar1, lpar2b, lpar2a, lpar3).
- pth2 activates pth3r/pth1r/pth2rb.
- adcyap1a/adcyap1b activates adcyap1r1b.
- Glycine activates glra1 group (glra1, glra2, glra3, glrbb, glrba).
- beta-Alanine activates glra1 group.
- Taurine activates glra1 group.
- N-Arachidonyldopamine activates 141335886 [TRPV1].
- nmba activates nmbr/grpr.
- 141338650 [KNG]/141338652 [KNG] activates bdkrb2/bdkrb1/141283806 [BDKRB2].
- Bombesin activates nmbr/grpr.
- nts activates ntsr1/141287163 [NTSR1].
- pomcb/pomca/pdyn activates oprd1b group (oprd1b, oprk1, oprm1, oprl1, 141316191 [OPRK1], 141290863 [OPRL1]).
- Morphine activates oprd1b group.
- Endomorphin-1/Endomorphin-2 activates oprd1b group.
- Prostaglandin E2 activates ptger1c group (ptger1c, ptger1b, ptger1a, ptger2b, ptger2a, ptger3, ptger4b, ptger4c, 141286732 [PTGER4], 141286873 [PTGER4]).
- Sphingosine 1-phosphate/Sphinganine 1-phosphate activates s1pr1 group (s1pr1, s1pr2, s1pr4, s1pr5a, 141338522 [S1PR1]).
- Leukotriene B4 activates ltb4r2a/ltb4r2b/141338138 [LTB4R2].
- vipb/vip activates vipr1b group (vipr1b, ghrhra, vipr1a, ghrhrb, 141293577 [VIPR1]).
- N-Oleoyldopamine activates 141335886 [TRPV1].
- Anandamide activates 141335886 [TRPV1].
- Porphyrin activates tspo.
- Palmitoylethanolamide activates 141335886 [TRPV1].
- cckb/ccka activates cckar/cckbrb.
- oxt activates oxtra/oxtrb.
- sst1.1/sst1.2/sst5 activates sstr3a/sst3b.
- Prostaglandin I2 activates ptgir.
- Thromboxane A2 activates tbxa2r/141337854 [TBXA2R].
- rln1 group (rln1, rln3a, rln3b, insl5a) activates rxfp1 group (rxfp1, rxfp3, rxfp3.3b, rxfp3.3a1, rxfp3.3a2, rxfp3.2b, rxfp3.2a, rxfp3.3a3).
- L-Glutamate/L-Aspartate/L-Cysteate activates grm1b group (grm1b, grm1a, grm2b, grm2a, grm3, grm4, grm5b, grm5a, grm6a, grm6b, grm8b, 141285263 [GRM5], 141333457 [GRM8]).
- Cortisol activates nr3c1/141291954 [NR3C1].
- Triiodothyronine/Thyroxine activates thrb.
- edn1/edn3b/141294158 [EDN3] activates ednrab/ednraa.
- tac3a/tac3b activates tacr3l/tacr3a/141290962 [TACR3].
- Adenosine activates adora1b group (adora1b, adora3a.2, adora3a.1, adora2aa, adora2ab, adora2b, 141291498 [ADORA1], 141294034 [ADORA1], 141347205 [ADORA1], 141295283 [ADORA3]).
- ATP/UTP/ADP activates p2ry2.3 group (p2ry2.3, p2ry1, lpar6a, lpar6b, p2ry10, lpar4, p2ry8, p2ry11, p2ry13, 141346004 [P2RY2], 141291395 [P2RY1], 141288526 [P2RY4], 141292183 [LPAR6], 141332491 [LPAR6]).
- Leukotriene C4/Leukotriene D4/Leukotriene E4 activates cysltr1/cysltr2b/cysltr2a.
- 4-Aminobutanoate activates gabbr1a group (gabbr1a, gabbr1b, gabbr2, gpr156, 141342096 [GABBR]).
- lepb activates lepr.
- Progesterone activates pgrmc1/pgrmc2.
- Progesterone activates paqr9.
- Progesterone activates pgrmc1/pgrmc2.

Genes:
- 141291066: trypsin I-P1 [K01312; EC 3.4.21.4]
- 141291558: trypsin [K01312; EC 3.4.21.4]
- 141293371: LOW QUALITY PROTEIN: trypsin [K01312; EC 3.4.21.4]
- 141293372: trypsin-3 [K01312; EC 3.4.21.4]
- 141342068: trypsin-2-like [K01312; EC 3.4.21.4]
- 141342168: trypsin-3-like [K01312; EC 3.4.21.4]
- 141342254: trypsin-1-like [K01312; EC 3.4.21.4]
- 141342256: trypsin-1-like [K01312; EC 3.4.21.4]
- 141342261: trypsin-2-like [K01312; EC 3.4.21.4]
- 141342262: trypsin-2-like [K01312; EC 3.4.21.4]
- 141343323: trypsin-2-like [K01312; EC 3.4.21.4]
- 141343433: trypsin-3-like [K01312; EC 3.4.21.4]
- 141346091: cationic trypsin-3 [K01312; EC 3.4.21.4]
- f2 (141331124): (RefSeq) prothrombin [K01313; EC 3.4.21.5]
- plg (141348546): (RefSeq) plasminogen [K01315; EC 3.4.21.7]
- 141338650: kininogen-like [K03898]
- 141338652: kininogen-like [K03898]
- f2r (141335766): coagulation factor II (thrombin) receptor [K03914]
- 141283806: bradykinin receptor B2 [K03916]
- bdkrb2 (141296093): bradykinin receptor B2 [K03916]
- bdkrb1 (141296183): bradykinin receptor B2 [K03916]
- 141336342: complement C3-like [K03990]
- c3a.6 (141336573): (RefSeq) complement component c3a, duplicate 6 [K03990]
- c5 (141335360): complement component 5 [K03994]
- chrm1a (141288780): muscarinic acetylcholine receptor M1 [K04129]
- chrm2b (141301401): muscarinic acetylcholine receptor M2 [K04130]
- chrm2a (141333250): muscarinic acetylcholine receptor M2 [K04130]
- chrm3a (141295778): muscarinic acetylcholine receptor M3 [K04131]
- chrm3b (141297547): muscarinic acetylcholine receptor M3 [K04131]
- chrm4b (141301153): muscarinic acetylcholine receptor M4 [K04132]
- chrm4a (141331115): muscarinic acetylcholine receptor M4 [K04132]
- chrm5b (141283582): muscarinic acetylcholine receptor M5 [K04133]
- chrm5a (141296041): muscarinic acetylcholine receptor M5 [K04133]
- adra1aa (141287447): adrenergic receptor alpha-1A [K04135]
- adra1ab (141299509): adrenergic receptor alpha-1A [K04135]
- adra1bb (141288663): adrenergic receptor alpha-1B [K04136]
- adra1ba (141292421): adrenergic receptor alpha-1B [K04136]
- adra1d (141337058): adrenergic receptor alpha-1D [K04137]
- adra2a (141338925): adrenergic receptor alpha-2A [K04138]
- adra2b (141286921): adrenergic receptor alpha-2B [K04139]
- 141299470: adrenergic receptor alpha-2B [K04139]
- adra2da (141288535): adrenergic receptor alpha-2C [K04140]
- adra2c (141337093): adrenergic receptor alpha-2C [K04140]
- adrb1 (141297891): adrenergic receptor beta-1 [K04141]
- adrb2a (141288183): adrenergic receptor beta-2 [K04142]
- adrb2b (141292639): adrenergic receptor beta-2 [K04142]
- drd1a (141288912): dopamine receptor D1 [K04144]
- drd1b (141292866): dopamine receptor D1 [K04144]
- drd2a (141284589): dopamine receptor D2 [K04145]
- drd2b (141334724): dopamine receptor D2 [K04145]
- drd3 (141300178): dopamine receptor D3 [K04146]
- drd4a (141302000): dopamine receptor D4 [K04147]
- drd4b (141331845): dopamine receptor D4 [K04147]
- drd4-rs (141333266): dopamine receptor D4 [K04147]
- hrh1 (141294242): histamine receptor H1 [K04149]
- hrh2a (141289038): histamine receptor H2 [K04150]
- 141338752: histamine H3 receptor [K04151]
- 141287186: 5-hydroxytryptamine receptor 1 [K04153]
- 141287332: 5-hydroxytryptamine receptor 1 [K04153]
- htr1ab (141292805): 5-hydroxytryptamine receptor 1 [K04153]
- htr1b (141295769): 5-hydroxytryptamine receptor 1 [K04153]
- htr1d (141295848): 5-hydroxytryptamine receptor 1 [K04153]
- htr1fb (141337131): 5-hydroxytryptamine receptor 1 [K04153]
- htr1fa (141340073): 5-hydroxytryptamine receptor 1 [K04153]
- 141348775: 5-hydroxytryptamine receptor 1 [K04153]
- htr2cl1 (141332133): 5-hydroxytryptamine receptor 2 [K04157]
- htr2b (141339037): 5-hydroxytryptamine receptor 2 [K04157]
- htr2ab (141347433): 5-hydroxytryptamine receptor 2 [K04157]
- htr5ab (141332368): 5-hydroxytryptamine receptor 5 [K04161]
- htr5aa (141343608): 5-hydroxytryptamine receptor 5 [K04161]
- htr6 (141325539): 5-hydroxytryptamine receptor 6 [K04162]
- agtr1b (141300590): angiotensin II receptor type 1 [K04166]
- agtr1a (141344868): angiotensin II receptor type 1 [K04166]
- agtr2 (141335302): angiotensin II receptor type 2 [K04167]
- nmbr (141283770): neuromedin B receptor [K04168]
- grpr (141293444): gastrin-releasing peptide receptor [K04169]
- aplnra (141287255): apelin receptor [K04174]
- aplnrb (141299500): apelin receptor [K04174]
- aplnr2 (141331966): apelin receptor [K04174]
- cckar (141331000): cholecystokinin A receptor [K04194]
- cckbrb (141341124): cholecystokinin A receptor [K04194]
- ednrab (141290737): endothelin receptor type A [K04197]
- ednraa (141336707): endothelin receptor type A [K04197]
- mc2r (141343391): melanocortin 2 receptor [K04200]
- mc4r (141344027): melanocortin 4 receptor [K04202]
- npy8br (141287584): neuropeptide Y receptor type 1 [K04204]
- npy8ar (141299436): neuropeptide Y receptor type 1 [K04204]
- npy1r (141337434): neuropeptide Y receptor type 1 [K04204]
- npy4r (141296316): neuropeptide Y receptor type 4 [K04206]
- gpr83 (141334298): G protein-coupled receptor 83 [K04210]
- 141287163: neurotensin receptor 1 [K04211]
- ntsr1 (141291600): neurotensin receptor 1 [K04211]
- oprd1b (141342440): delta-type opioid receptor [K04213]
- 141316191: kappa-type opioid receptor [K04214]
- oprk1 (141344639): kappa-type opioid receptor [K04214]
- oprm1 (141326305): mu-type opioid receptor [K04215]
- 141290863: nociceptin receptor [K04216]
- oprl1 (141290985): nociceptin receptor [K04216]
- sstr3a (141310590): somatostatin receptor 3 [K04219]
- sst3b (141347088): somatostatin receptor 3 [K04219]
- tacr1b (141299462): tachykinin receptor 1 [K04222]
- tacr1a (141335418): tachykinin receptor 1 [K04222]
- tacr2 (141325372): tachykinin receptor 2 [K04223]
- 141290962: tachykinin receptor 3 [K04224]
- tacr3l (141336641): tachykinin receptor 3 [K04224]
- tacr3a (141336849): tachykinin receptor 3 [K04224]
- avpr1aa (141301543): arginine vasopressin receptor 1A [K04226]
- avpr1ab (141333108): arginine vasopressin receptor 1A [K04226]
- 141290728: arginine vasopressin receptor 2 [K04228]
- avpr2ab (141290763): arginine vasopressin receptor 2 [K04228]
- avpr2aa (141290883): arginine vasopressin receptor 2 [K04228]
- avpr2l (141333131): arginine vasopressin receptor 2 [K04228]
- avpr2b.1 (141346757): arginine vasopressin receptor 2 [K04228]
- oxtra (141346490): oxytocin receptor [K04229]
- oxtrb (141346548): oxytocin receptor [K04229]
- f2rl1.2 (141292607): coagulation factor II (thrombin) receptor-like 1 [K04234]
- 141292647: coagulation factor II (thrombin) receptor-like 1 [K04234]
- f2rl1.1 (141292917): coagulation factor II (thrombin) receptor-like 1 [K04234]
- 141292661: coagulation factor II (thrombin) receptor-like 2 [K04235]
- f2rl2 (141334630): coagulation factor II (thrombin) receptor-like 2 [K04235]
- 141288116: coagulation factor II (thrombin) receptor-like 3 [K04236]
- npffr1 (141297594): neuropeptide FF receptor 1 [K04240]
- npffr1l3 (141299490): neuropeptide FF receptor 1 [K04240]
- npffr1l1 (141299571): neuropeptide FF receptor 1 [K04240]
- npffr1l2 (141335374): neuropeptide FF receptor 1 [K04240]
- uts2r5 (141317612): urotensin-2 receptor [K04241]
- fshr (141298471): follicle stimulating hormone receptor [K04247]
- lhcgr (141325161): lutropin-choriogonadotropic hormone receptor [K04248]
- tshr (141348700): thyrotropin receptor [K04249]
- ptger1c (141333040): prostaglandin E receptor 1 [K04258]
- ptger1b (141344209): prostaglandin E receptor 1 [K04258]
- ptger1a (141347421): prostaglandin E receptor 1 [K04258]
- ptger2b (141283676): prostaglandin E receptor 2 [K04259]
- ptger2a (141295968): prostaglandin E receptor 2 [K04259]
- ptger3 (141347473): prostaglandin E receptor 3 [K04260]
- 141286732: prostaglandin E receptor 4 [K04261]
- 141286873: prostaglandin E receptor 4 [K04261]
- ptger4b (141334503): prostaglandin E receptor 4 [K04261]
- ptger4c (141344318): prostaglandin E receptor 4 [K04261]
- ptgir (141285474): prostacyclin receptor [K04263]
- 141337854: thromboxane A2 receptor [K04264]
- tbxa2r (141339049): thromboxane A2 receptor [K04264]
- adora1b (141286869): adenosine receptor A1 [K04265]
- 141291498: adenosine receptor A1 [K04265]
- 141294034: adenosine receptor A1 [K04265]
- 141347205: adenosine receptor A1 [K04265]
- adora3a.2 (141347378): adenosine receptor A1 [K04265]
- adora3a.1 (141347617): adenosine receptor A1 [K04265]
- adora2aa (141287305): adenosine receptor A2a [K04266]
- adora2ab (141292670): adenosine receptor A2a [K04266]
- adora2b (141334777): adenosine receptor A2b [K04267]
- 141295283: adenosine receptor A3 [K04268]
- p2ry2.3 (141345362): P2Y purinoceptor 2 [K04269]
- 141346004: P2Y purinoceptor 2 [K04269]
- 141291395: P2Y purinoceptor 1 [K04270]
- p2ry1 (141345780): P2Y purinoceptor 1 [K04270]
- 141288526: P2Y purinoceptor 4 [K04271]
- lpar6a (141284902): lysophosphatidic acid receptor 6 [K04273]
- lpar6b (141292182): lysophosphatidic acid receptor 6 [K04273]
- 141292183: lysophosphatidic acid receptor 6 [K04273]
- 141332491: lysophosphatidic acid receptor 6 [K04273]
- p2ry10 (141287841): P2Y purinoceptor 10 [K04274]
- lpar4 (141287840): lysophosphatidic acid receptor 4 [K04275]
- 141283554: cannabinoid receptor type 1A-like [K04277]
- ptafr (141296019): platelet-activating factor receptor [K04279]
- gnrhr1 (141289467): gonadotropin-releasing hormone receptor [K04280]
- gnrhr2 (141331931): gonadotropin-releasing hormone receptor [K04280]
- gnrhr4 (141336344): gonadotropin-releasing hormone receptor [K04280]
- gnrhr3 (141342267): gonadotropin-releasing hormone receptor [K04280]
- 141287770: thyrotropin-releasing hormone receptor [K04282]
- trhrb (141289723): thyrotropin-releasing hormone receptor [K04282]
- trhra (141342562): thyrotropin-releasing hormone receptor [K04282]
- 141345853: thyrotropin-releasing hormone receptor [K04282]
- trhr2 (141345905): thyrotropin-releasing hormone receptor [K04282]
- 141291104: growth hormone secretagogue receptor [K04284]
- ghsrb (141300768): growth hormone secretagogue receptor [K04284]
- ghsra (141344710): growth hormone secretagogue receptor [K04284]
- mtnr1al (141288389): melatonin receptor type 1A [K04285]
- mtnr1ab (141288646): melatonin receptor type 1A [K04285]
- mtnr1c (141335311): melatonin receptor type 1A [K04285]
- mtnr1aa (141336595): melatonin receptor type 1A [K04285]
- mtnr1ba (141284616): melatonin receptor type 1B [K04286]
- mtnr1bb (141299447): melatonin receptor type 1B [K04286]
- 141338522: sphingosine 1-phosphate receptor 1 [K04288]
- s1pr1 (141338612): sphingosine 1-phosphate receptor 1 [K04288]
- lpar1 (141299095): lysophosphatidic acid receptor 1 [K04289]
- lpar2b (141336137): lysophosphatidic acid receptor 2 [K04291]
- lpar2a (141344653): lysophosphatidic acid receptor 2 [K04291]
- s1pr2 (141316324): sphingosine 1-phosphate receptor 2 [K04292]
- s1pr4 (141339210): sphingosine 1-phosphate receptor 4 [K04293]
- lpar3 (141338255): lysophosphatidic acid receptor 3 [K04294]
- s1pr5a (141324760): sphingosine 1-phosphate receptor 5 [K04295]
- ltb4r2a (141332298): leukotriene B4 receptor 2 [K04297]
- 141338138: leukotriene B4 receptor 2 [K04297]
- ltb4r2b (141344131): leukotriene B4 receptor 2 [K04297]
- rxfp1 (141288361): relaxin family peptide receptor 1 [K04306]
- 141285332: prolactin releasing hormone receptor [K04314]
- prlh2r (141296381): prolactin releasing hormone receptor [K04314]
- prlhr2b (141299749): prolactin releasing hormone receptor [K04314]
- prlhr2a (141339165): prolactin releasing hormone receptor [K04314]
- mchr1b (141324532): melanin-concentrating hormone receptor 1 [K04320]
- mchr1a (141347405): melanin-concentrating hormone receptor 1 [K04320]
- cysltr1 (141288986): cysteinyl leukotriene receptor 1 [K04322]
- cysltr2b (141285437): cysteinyl leukotriene receptor 2 [K04323]
- cysltr2a (141292008): cysteinyl leukotriene receptor 2 [K04323]
- calcr (141289635): calcitonin receptor [K04576]
- calcrl2 (141290685): calcitonin receptor-like [K04577]
- calcrla (141340410): calcitonin receptor-like [K04577]
- calcrlb (141346580): calcitonin receptor-like [K04577]
- crhr1 (141315537): corticotropin releasing hormone receptor 1 [K04578]
- crhr2 (141344265): corticotropin releasing hormone receptor 2 [K04579]
- gipr (141284548): gastric inhibitory polypeptide receptor [K04580]
- gcgra (141344320): glucagon receptor [K04583]
- pth3r (141298226): parathyroid hormone receptor 1 [K04585]
- pth1r (141344037): parathyroid hormone receptor 1 [K04585]
- pth2rb (141338989): parathyroid hormone receptor 2 [K04586]
- adcyap1r1b (141346437): pituitary adenylate cyclase-activating polypeptide type I receptor [K04587]
- sctr (141341037): secretin receptor [K04588]
- 141293577: vasoactive intestinal peptide receptor 1 [K04589]
- vipr1b (141300143): vasoactive intestinal peptide receptor 1 [K04589]
- ghrhra (141343647): vasoactive intestinal peptide receptor 1 [K04589]
- vipr1a (141344538): vasoactive intestinal peptide receptor 1 [K04589]
- ghrhrb (141347063): vasoactive intestinal peptide receptor 1 [K04589]
- grm1b (141295907): metabotropic glutamate receptor 1 [K04603]
- grm1a (141348837): metabotropic glutamate receptor 1 [K04603]
- 141285263: metabotropic glutamate receptor 5 [K04604]
- grm5b (141285264): metabotropic glutamate receptor 5 [K04604]
- grm5a (141298756): metabotropic glutamate receptor 5 [K04604]
- grm2b (141293884): metabotropic glutamate receptor 2 [K04605]
- grm2a (141347053): metabotropic glutamate receptor 2 [K04605]
- grm3 (141346103): metabotropic glutamate receptor 3 [K04606]
- grm4 (141346768): metabotropic glutamate receptor 4 [K04607]
- grm6a (141286504): metabotropic glutamate receptor 6 [K04608]
- grm6b (141293335): metabotropic glutamate receptor 6 [K04608]
- grm8b (141301038): metabotropic glutamate receptor 8 [K04610]
- 141333457: metabotropic glutamate receptor 8 [K04610]
- gabbr1a (141284582): gamma-aminobutyric acid type B receptor [K04615]
- gabbr1b (141289671): gamma-aminobutyric acid type B receptor [K04615]
- gabbr2 (141289920): gamma-aminobutyric acid type B receptor [K04615]
- 141342096: gamma-aminobutyric acid type B receptor [K04615]
- gpr156 (141341129): gamma-aminobutyric acid type B receptor-like [K04617]
- chrna1 (141346407): nicotinic acetylcholine receptor alpha-1 [K04803]
- chrna2a (141296395): nicotinic acetylcholine receptor alpha-2 [K04804]
- chrna2b (141348639): nicotinic acetylcholine receptor alpha-2 [K04804]
- chrna3 (141346155): nicotinic acetylcholine receptor alpha-3 [K04805]
- chrna4b (141293354): nicotinic acetylcholine receptor alpha-4 [K04806]
- chrna5 (141345570): nicotinic acetylcholine receptor alpha-5 [K04807]
- chrna6 (141336200): nicotinic acetylcholine receptor alpha-6 [K04808]
- chrna11 (141289689): nicotinic acetylcholine receptor alpha-7 [K04809]
- chrna7a (141331817): nicotinic acetylcholine receptor alpha-7 [K04809]
- chrna8 (141336591): nicotinic acetylcholine receptor alpha-7 [K04809]
- 141337215: neuronal acetylcholine receptor subunit alpha-9-II-like [K04810]
- chrna10a (141285144): nicotinic acetylcholine receptor alpha-10 [K04811]
- 141292857: nicotinic acetylcholine receptor alpha-10 [K04811]
- 141300172: nicotinic acetylcholine receptor alpha-10 [K04811]
- chrnb1l (141332143): nicotinic acetylcholine receptor beta-1 [K04812]
- chrnb1 (141332144): nicotinic acetylcholine receptor beta-1 [K04812]
- chrnb5b (141288367): nicotinic acetylcholine receptor beta-2 [K04813]
- 141302368: nicotinic acetylcholine receptor beta-2 [K04813]
- chrnb5a (141336547): nicotinic acetylcholine receptor beta-2 [K04813]
- chrnb2 (141342342): nicotinic acetylcholine receptor beta-2 [K04813]
- chrnb3b (141288856): nicotinic acetylcholine receptor beta-3 [K04814]
- chrnb3a (141336733): nicotinic acetylcholine receptor beta-3 [K04814]
- chrnb4 (141345166): nicotinic acetylcholine receptor beta-4 [K04815]
- 141345247: nicotinic acetylcholine receptor beta-4 [K04815]
- chrnd (141300665): nicotinic acetylcholine receptor delta [K04816]
- chrne (141334667): nicotinic acetylcholine receptor epsilon [K04817]
- chrng (141344463): nicotinic acetylcholine receptor gamma [K04818]
- nmur3 (141294175): neuromedin U receptor 1 [K05052]
- nmur1a (141339134): neuromedin U receptor 1 [K05052]
- mchr2b (141287846): melanin-concentrating hormone receptor 2 [K05054]
- mchr2a (141343102): melanin-concentrating hormone receptor 2 [K05054]
- lepr (141346901): leptin receptor [K05062]
- ghra (141287442): growth hormone receptor [K05080]
- gabra4 (141287997): gamma-aminobutyric acid receptor subunit alpha [K05175]
- gabra2b (141288083): gamma-aminobutyric acid receptor subunit alpha [K05175]
- gabra6a (141289045): gamma-aminobutyric acid receptor subunit alpha [K05175]
- gabra3 (141292281): gamma-aminobutyric acid receptor subunit alpha [K05175]
- gabra1 (141292286): gamma-aminobutyric acid receptor subunit alpha [K05175]
- gabra6b (141292309): gamma-aminobutyric acid receptor subunit alpha [K05175]
- gabra2a (141326351): gamma-aminobutyric acid receptor subunit alpha [K05175]
- gabra5 (141346450): gamma-aminobutyric acid receptor subunit alpha [K05175]
- 141289043: gamma-aminobutyric acid receptor subunit beta-2-like isoform X1 [K05181]
- 141292722: gamma-aminobutyric acid receptor subunit beta-2-like [K05181]
- gabrg2 (141292153): gamma-aminobutyric acid receptor subunit gamma [K05186]
- gabrg1 (141326352): gamma-aminobutyric acid receptor subunit gamma [K05186]
- gabrg3 (141346453): gamma-aminobutyric acid receptor subunit gamma [K05186]
- gabrp (141288398): gamma-aminobutyric acid receptor subunit pi [K05189]
- gabrz (141297926): gamma-aminobutyric acid receptor subunit pi [K05189]
- 141325131: gamma-aminobutyric acid receptor subunit pi [K05189]
- gabrr2b (141283091): gamma-aminobutyric acid receptor subunit rho [K05190]
- 141295549: gamma-aminobutyric acid receptor subunit rho [K05190]
- gabrr3a (141299271): gamma-aminobutyric acid receptor subunit rho [K05190]
- 141300435: gamma-aminobutyric acid receptor subunit rho [K05190]
- gabrr1 (141348725): gamma-aminobutyric acid receptor subunit rho [K05190]
- gabrb4 (141292311): gamma-aminobutyric acid receptor subunit theta [K05192]
- glra1 (141288710): glycine receptor alpha-1 [K05193]
- glra2 (141340621): glycine receptor alpha-2 [K05194]
- glra3 (141336389): glycine receptor alpha-3 [K05195]
- glrbb (141288120): glycine receptor beta [K05196]
- glrba (141336521): glycine receptor beta [K05196]
- gria1a (141288907): glutamate receptor 1 [K05197]
- gria1b (141293085): glutamate receptor 1 [K05197]
- gria2b (141288698): glutamate receptor 2 [K05198]
- gria2a (141337014): glutamate receptor 2 [K05198]
- gria3b (141288654): glutamate receptor 3 [K05199]
- gria3a (141335073): glutamate receptor 3 [K05199]
- grik1b (141285018): glutamate receptor, ionotropic kainate 1 [K05201]
- grik4 (141284295): glutamate receptor, ionotropic kainate 4 [K05204]
- 141289272: glutamate receptor, ionotropic kainate 5 [K05205]
- grik5 (141343369): glutamate receptor, ionotropic kainate 5 [K05205]
- grid2 (141287349): glutamate receptor delta-2 subunit [K05207]
- 141292915: glutamate receptor ionotropic, NMDA 1 [K05208]
- grin1b (141334694): glutamate receptor ionotropic, NMDA 1 [K05208]
- grin2aa (141335679): glutamate receptor ionotropic, NMDA 2A [K05209]
- grin2ba (141326735): glutamate receptor ionotropic, NMDA 2B [K05210]
- grin2cb (141297882): glutamate receptor ionotropic, NMDA 2C [K05211]
- grin2ca (141336987): glutamate receptor ionotropic, NMDA 2C [K05211]
- grin2da (141289367): glutamate receptor ionotropic, NMDA 2D [K05212]
- grin2db (141343199): glutamate receptor ionotropic, NMDA 2D [K05212]
- grin3a (141299626): glutamate receptor ionotropic, NMDA 3A [K05213]
- grin3bb (141293843): glutamate receptor ionotropic, NMDA 3B [K05214]
- grin3ba (141344321): glutamate receptor ionotropic, NMDA 3B [K05214]
- p2rx2 (141334611): P2X purinoceptor 2 [K05216]
- p2rx3a (141288020): P2X purinoceptor 3 [K05217]
- p2rx3b (141336853): P2X purinoceptor 3 [K05217]
- p2rx4b (141287680): P2X purinoceptor 4 [K05218]
- p2rx4a (141291925): P2X purinoceptor 4 [K05218]
- p2rx5 (141334974): P2X purinoceptor 5 [K05219]
- p2rx7 (141286866): P2X purinoceptor 7 [K05220]
- 141335886: transient receptor potential cation channel subfamily V member 1-like [K05222]
- nmba (141345102): neuromedin B [K05223]
- apln (141288223): apelin [K05225]
- cckb (141289780): cholecystokinin [K05226]
- ccka (141342927): cholecystokinin [K05226]
- edn3b (141291556): endothelin-3 [K05227]
- 141294158: endothelin-3 [K05227]
- pomcb (141283546): proopiomelanocortin [K05228]
- pomca (141295685): proopiomelanocortin [K05228]
- nts (141345089): neurotensin [K05235]
- sst1.1 (141284999): somatostatin [K05237]
- sst1.2 (141285360): somatostatin [K05237]
- sst5 (141331326): somatostatin [K05237]
- tac3a (141291627): tachykinin 3 [K05240]
- tac3b (141347017): tachykinin 3 [K05240]
- avp (141286926): arginine vasopressin [K05242]
- oxt (141334757): oxytocin-neurophysin 1 [K05243]
- gall (141297390): galanin [K05244]
- gal (141301716): galanin [K05244]
- uts2a (141290470): urotensin 2 [K05248]
- uts2b (141293241): urotensin 2 [K05248]
- 141291231: thyrotropin subunit beta [K05251]
- tshba (141347224): thyrotropin subunit beta [K05251]
- trh (141287476): thyrotropin-releasing hormone [K05253]
- ghrl (141347444): ghrelin [K05254]
- crhb (141300645): corticotropin-releasing hormone [K05256]
- crha (141343490): corticotropin-releasing hormone [K05256]
- ucn3l (141333682): urocortin 2/3 [K05257]
- gip (141297399): gastric inhibitory polypeptide [K05258]
- gcgb (141341115): glucagon [K05259]
- ghrh (141294153): growth hormone-releasing hormone [K05260]
- adcyap1a (141331786): pituitary adenylate cyclase-activating polypeptide [K05262]
- adcyap1b (141344855): pituitary adenylate cyclase-activating polypeptide [K05262]
- vipb (141294154): vasoactive intestinal peptide [K05264]
- vip (141326123): vasoactive intestinal peptide [K05264]
- npb (141338411): preproneuropeptide B [K05267]
- prlh2 (141300623): prolactin-releasing peptide [K05269]
- prlh (141341001): prolactin-releasing peptide [K05269]
- lepb (141333816): leptin [K05424]
- 141333775: prolactin-like [K05439]
- tspo (141347285): translocator protein [K05770]
- nr3c1 (141288420): glucocorticoid receptor [K05771]
- 141291954: glucocorticoid receptor [K05771]
- drd5a (141288374): dopamine receptor D5 [K05840]
- 141296012: dopamine receptor D5 [K05840]
- drd6b (141298235): dopamine receptor D5 [K05840]
- drd7 (141335656): dopamine receptor D5 [K05840]
- 141337300: dopamine receptor D5 [K05840]
- 141331504: islet amyloid polypeptide [K08039]
- thrb (141289601): thyroid hormone receptor beta [K08362]
- kiss1rb (141334509): KISS1 receptor [K08374]
- kiss1ra (141344210): KISS1 receptor [K08374]
- npffr2a (141335475): neuropeptide FF receptor 2 [K08375]
- 141335545: neuropeptide FF receptor 2 [K08375]
- 141290864: neuropeptides B/W receptor 2 [K08377]
- npbwr2b (141291570): neuropeptides B/W receptor 2 [K08377]
- p2ry8 (141341207): P2Y purinoceptor 8 [K08386]
- p2ry11 (141338515): P2Y purinoceptor 11 [K08387]
- p2ry13 (141285291): P2Y purinoceptor 13 [K08388]
- rxfp3 (141293008): relaxin family peptide receptor 3 [K08397]
- rxfp3.3b (141301873): relaxin family peptide receptor 3 [K08397]
- rxfp3.3a1 (141332123): relaxin family peptide receptor 3 [K08397]
- rxfp3.3a2 (141332358): relaxin family peptide receptor 3 [K08397]
- rxfp3.2b (141338490): relaxin family peptide receptor 3 [K08397]
- rxfp3.2a (141344654): relaxin family peptide receptor 3 [K08397]
- rxfp3.3a3 (141345308): relaxin family peptide receptor 3 [K08397]
- lhb (141326481): lutropin subunit beta [K08521]
- cga (141312720): glycoprotein hormones alpha chain [K08522]
- agt (141325359): angiotensinogen [K09821]
- 141298028: calcitonin-1-like isoform X1 [K12332]
- 141301511: calcitonin-1-like [K12332]
- pdyn (141290458): proenkephalin B (prodynorphin) [K15840]
- edn1 (141289937): endothelin-1 [K16366]
- pgrmc1 (141284863): (RefSeq) membrane-associated progesterone receptor component 1 [K17278]
- pgrmc2 (141295647): (RefSeq) membrane-associated progesterone receptor component 2 [K17278]
- rln1 (141293101): relaxin 3 [K22000]
- rln3a (141324809): relaxin 3 [K22000]
- rln3b (141337406): relaxin 3 [K22000]
- insl5a (141347696): insulin-like 5 [K22001]
- ucn1 (141283629): urocortin [K23142]
- pth2 (141295236): tuberoinfundibular peptide of 39 residues [K23143]
- uts2d (141338260): urotensin-2B [K24267]
- apela (141336935): apelin receptor early endogenous ligand [K25355]
- lypd6 (141341049): Ly-6/uPAR domain-containing protein 6 [K25367]
- lypd6b (141341179): Ly-6/uPAR domain-containing protein 6B [K25368]
- gpha2 (141332394): glycoprotein hormone alpha-2 [K25483]
- gphb5 (141326325): glycoprotein hormone beta-5 [K25484]
- 141331586: glycoprotein hormone beta-5 [K25484]
- npvf (141290272): pro-FMRFamide-related neuropeptide VF [K25692]
- spx (141332806): spexin [K25694]
- paqr9 (141297718): membrane progestin receptor epsilon [K26170]
